Valine, leucine, and isoleucine metabolism in Sporomusa ovata DSM 2662
Subsystem of EMBL GEMs Sporomusa ovata DSM 2662, a genome-scale metabolic model of Sporomusa ovata DSM 2662. It holds 19 reactions and 25 genes.
The model file names no subsystems; reactions are grouped by the subsystem or pathway that their identifiers have in BiGG, VMH, KEGG or MetaCyc, so a group may be only a fragment of its pathway.

reaction | equation | compartment | EC | gene rule | PMID
3-hydroxyisobutyryl-CoA hydrolase | H2O + (S)-3-Hydroxyisobutyryl-CoA → CoA + H+ + 3-Hydroxy-2-methylpropanoate | cytosol | 3.1.2.4 | - | -
3-hydroxyisobutyrate dehydrogenase | NAD+ + 3-Hydroxy-2-methylpropanoate → H+ + NADH + (S)-Methylmalonate semialdehyde | cytosol | 1.1.1.35 | WP_021167087.1 | -
Acetolactate synthase | H+ + 2 Pyruvate → (S)-2-Acetolactate + CO2 | cytosol | 2.2.1.6 | (WP_021167894.1 and WP_021169648.1) or (WP_021167895.1 and WP_021169648.1) or (WP_021169647.1 and WP_021169648.1) | -
Ketol-acid reductoisomerase (2,3-dihydroxy-3-methylbutanoate) | (R)-2,3-Dihydroxy-3-methylbutanoate + NADP+ ⇌ (S)-2-Acetolactate + H+ + NADPH | cytosol | 1.1.1.86 | WP_021167893.1 | -
Acyl CoA dehydrogenase  isobutyryl CoA | O2 + 2 Isobutyryl-CoA → 2 H2O + 2 2-Methylprop-2-enoyl-CoA | cytosol | 1.3.99.2 | WP_021169961.1 | -
Dihydroxy-acid dehydratase (2,3-dihydroxy-3-methylbutanoate) | (R)-2,3-Dihydroxy-3-methylbutanoate → 3-Methyl-2-oxobutanoate + H2O | cytosol | 4.2.1.9 | WP_021168329.1 or WP_021168906.1 or WP_021168917.1 | -
2-isopropylmalate synthase | 3-Methyl-2-oxobutanoate + Acetyl-CoA + H2O → 3-Carboxy-3-hydroxy-4-methylpentanoate + CoA + H+ | cytosol | 2.3.3.13 | WP_021167892.1 or WP_021169751.1 | -
2-isopropylmalate hydratase | 2-Isopropylmaleate + H2O ⇌ 3-Carboxy-3-hydroxy-4-methylpentanoate | cytosol | 4.2.1.33 | (WP_021167096.1 and WP_021168817.1) or (WP_021167890.1 and WP_021168818.1) or (WP_021167890.1 and WP_037591303.1) or (WP_021168817.1 and WP_021168820.1) | -
Valine transaminase | 2-Oxoglutarate + L-Valine ⇌ 3-Methyl-2-oxobutanoate + L-Glutamate | cytosol | 2.6.1.6 | WP_021167194.1 or WP_021168802.1 or WP_021170914.1 | -
Isoleucine transaminase | 2-Oxoglutarate + L-Isoleucine ⇌ (S)-3-Methyl-2-oxopentanoate + L-Glutamate | cytosol | 2.6.1.42 | WP_021167194.1 or WP_021168802.1 or WP_021170914.1 | -
Leucine transaminase | 2-Oxoglutarate + L-Leucine ⇌ 4-Methyl-2-oxopentanoate + L-Glutamate | cytosol | 2.6.1.67 | WP_021167194.1 or WP_021168802.1 or WP_021170914.1 | -
Leucine transaminase (irreversible) | 4-Methyl-2-oxopentanoate + L-Glutamate → 2-Oxoglutarate + L-Leucine | cytosol | 2.6.1.67 | WP_021170199.1 | -
3-isopropylmalate dehydrogenase | 3-Carboxy-2-hydroxy-4-methylpentanoate + NAD+ → 3-Carboxy-4-methyl-2-oxopentanoate + H+ + NADH | cytosol | 1.1.1.85 | WP_021167889.1 | -
2-Oxo-4-methyl-3-carboxypentanoate decarboxylation | 3-Carboxy-4-methyl-2-oxopentanoate + H+ → 4-Methyl-2-oxopentanoate + CO2 | cytosol | 1.1.1.85 | WP_021167889.1 (can also be spontaneous) | -
3-isopropylmalate dehydratase | 3-Carboxy-2-hydroxy-4-methylpentanoate ⇌ 2-Isopropylmaleate + H2O | cytosol | 4.2.1.33 | (WP_021167096.1 and WP_021168817.1) or (WP_021167890.1 and WP_021168818.1) or (WP_021167890.1 and WP_037591303.1) or (WP_021168817.1 and WP_021168820.1) | -
L-threonine deaminase | L-Threonine → 2-Oxobutanoate + Ammonium | cytosol | 4.3.1.19 | WP_021168173.1 or WP_021169511.1 | -
2-aceto-2-hydroxybutanoate synthase | 2-Oxobutanoate + H+ + Pyruvate → (S)-2-Aceto-2-hydroxybutanoate + CO2 | cytosol | 2.2.1.6 | (WP_021167894.1 and WP_021169648.1) or (WP_021167895.1 and WP_021169648.1) or (WP_021169647.1 and WP_021169648.1) | -
Ketol-acid reductoisomerase (2-Acetolactate) | (S)-2-Aceto-2-hydroxybutanoate + H+ + NADPH ⇌ (R)-2,3-Dihydroxy-3-methylpentanoate + NADP+ | cytosol | 1.1.1.86 | WP_021167893.1 | -
Dihydroxy-acid dehydratase (2,3-dihydroxy-3-methylpentanoate) | (R)-2,3-Dihydroxy-3-methylpentanoate → (S)-3-Methyl-2-oxopentanoate + H2O | cytosol | 4.2.1.9 | WP_021168329.1 or WP_021168906.1 or WP_021168917.1 | -

Genes: WP_021167894.1, WP_021169648.1, WP_021167895.1, WP_021169647.1, WP_021169961.1, WP_021168329.1, WP_021168906.1, WP_021168917.1, WP_021167087.1, WP_021167194.1, WP_021168802.1, WP_021170914.1, WP_021167889.1, WP_021167096.1, WP_021168817.1, WP_021167890.1, WP_021168818.1, WP_037591303.1, WP_021168820.1, WP_021167892.1, WP_021169751.1, WP_021167893.1, WP_021170199.1, WP_021168173.1, WP_021169511.1